Organism: Homo sapiens

Components:
- LRRIQ3 (Leucine-rich repeat and IQ domain-containing protein 3, UniProt A6PVS8)
- ART3 (Ecto-ADP-ribosyltransferase 3, UniProt Q13508)
- PTGR1 (Prostaglandin reductase 1, UniProt Q14914)
- ATPSCKMT (ATP synthase subunit C lysine N-methyltransferase, UniProt Q6P4H8)

hu.MAP: huMAP3_13228.1
Evidence: machine learning method evidence used in automatic assertion (ECO:0008004)

Complex: Predicted complex ART3-ATPSCKMT-LRRIQ3-PTGR1
Complex Portal accession: CPX-11571